A KEGG organism pathway
Organism: Leifsonia shinshuensis (Prokaryotes > Bacteria > Actinomycetota > Leifsonia)
Derived from the reference map by orthology, which does not show that the pathway is active here.
Only part of this genome's gene assignments is listed here.

Reactions:
  UDP-glucose => UDP-glucuronate. UDP-glucose + H2O + 2 NAD+ <=> UDP-glucuronate + 2 NADH + 2 H+ (R00286, EC 1.1.1.22). Catalysed by UDPglucose 6-dehydrogenase: F1C12_08585, F1C12_16200, F1C12_16890.
  L-Gulonate <=> L-Gulono-1,4-lactone. L-Gulono-1,4-lactone + H2O <=> L-Gulonate (R02933, EC 3.1.1.17). Catalysed by gluconolactonase: F1C12_09885, F1C12_09890, F1C12_09895.
  Ascorbate => L-Ascorbate 6-phosphate. Protein N(pi)-phospho-L-histidine + Ascorbate <=> Protein histidine + L-Ascorbate 6-phosphate (R07671, EC 2.7.1.194). Catalysed by ascorbate PTS system EIIA or EIIAB component: F1C12_08230; ascorbate PTS system EIIB component: F1C12_08225.
  L-Ribulose 5-phosphate <=> D-Xylulose 5-phosphate (R05850, EC 5.1.3.4). Catalysed by L-ribulose-5-phosphate 4-epimerase: F1C12_15265.
  L-Galactose => L-Galactono-1,4-lactone. L-Galactose + NAD+ <=> L-Galactono-1,4-lactone + NADH + H+ (R07675, EC 1.1.1.122). Catalysed by D-threo-aldose 1-dehydrogenase: F1C12_13400.
  D-Glucuronolactone <=> D-Glucarate. D-Glucuronolactone + NAD+ + 2 H2O <=> D-Glucarate + NADH + H+ (R02957, EC 1.2.1.3). Catalysed by aldehyde dehydrogenase (NAD+): F1C12_06055, F1C12_06295.
  2,5-Dioxopentanoate <=> 2-Oxoglutarate. 2,5-Dioxopentanoate + NADP+ + H2O <=> 2-Oxoglutarate + NADPH + H+ (R00264, EC 1.2.1.3). Catalysed by aldehyde dehydrogenase (NAD+): F1C12_06055, F1C12_06295.

This pathway is Ascorbate and aldarate metabolism - Leifsonia shinshuensis.
KEGG pathway lse00053
Class: Metabolism > Carbohydrate metabolism
